Murein Recycling in Streptomyces melanosporofaciens DSM 40318
Subsystem of EMBL GEMs Streptomyces melanosporofaciens DSM 40318, a genome-scale metabolic model of Streptomyces melanosporofaciens DSM 40318. It holds 21 reactions and 18 genes.
The model file names no subsystems; reactions are grouped by the subsystem or pathway that their identifiers have in BiGG, VMH, KEGG or MetaCyc, so a group may be only a fragment of its pathway.

reaction | equation | compartment | EC | gene rule | PMID
D-alanine-D-alanine dipeptidase | D-Alanyl-D-alanine + H2O -> 2 D-Alanine | cytosol | 3.4.13.22 | WP_093462546.1 | -
Murein D,D-endopeptidase (murein5px4p) (periplasm) | H2O + Two disacharide linked murein units, pentapeptide crosslinked tetrapeptide (A2pm->D-ala) (middle of chain) -> Two linked disacharide pentapeptide and tetrapeptide murein units (uncrosslinked, middle of chain) | periplasm | - | WP_093462243.1 or WP_093462849.1 or WP_093464008.1 | -
Murein D,D-endopeptidase (murein4px4px4p) (periplasm) | H2O + Three disacharide linked murein units (tetrapeptide crosslinked tetrapeptide (A2pm->D-ala) & tetrapeptide corsslinked tetrapeptide (A2pm->D-ala)) (middle of chain) -> Three disacharide linked murein units (tetrapeptide crosslinked tetrapeptide (A2pm->D-ala), one uncrosslinked tetrapaptide) (middle of chain) | periplasm | - | WP_093462243.1 or WP_093462849.1 or WP_093464008.1 | -
Murein lytic transglycosylase (murein4px4p4p) (periplasm) | Three disacharide linked murein units (tetrapeptide crosslinked tetrapeptide (A2pm->D-ala), one uncrosslinked tetrapaptide) (middle of chain) -> N-Acetyl-D-glucosamine(anhydrous)N-Acetylmuramyl-tetrapeptide + Two disacharide linked murein units, tetrapeptide corsslinked tetrapeptide (A2pm->D-ala) (middle of chain) | periplasm | - | WP_093463578.1 | -
N-Acetyl-D-glucosamine(anhydrous)N-Acetylmuramyl-tetrapeptide amidase (periplasm) | N-Acetyl-D-glucosamine(anhydrous)N-Acetylmuramyl-tetrapeptide + H2O -> L-alanine-D-glutamate-meso-2,6-diaminoheptanedioate-D-alanine + N-Acetyl-D-glucosamine(anhydrous)N-Acetylmuramic acid | periplasm | - | WP_093462534.1 | -
Tetrapeptide (LalaDgluMdapDala) transport via ABC system (periplasm) | ATP [cytosol] + H2O [cytosol] + L-alanine-D-glutamate-meso-2,6-diaminoheptanedioate-D-alanine [periplasm] -> L-alanine-D-glutamate-meso-2,6-diaminoheptanedioate-D-alanine [cytosol] + ADP [cytosol] + H+ [cytosol] + Phosphate [cytosol] | several | - | WP_093464413.1 and WP_093464416.1 and WP_093464418.1 and WP_093464845.1 and WP_093465835.1 | -
Tetrapeptide L,D-carboxypeptidase | L-alanine-D-glutamate-meso-2,6-diaminoheptanedioate-D-alanine + H2O -> L-alanine-D-glutamate-meso-2,6-diaminoheptanedioate + D-Alanine | cytosol | - | - | -
UDP-N-acetylmuramate:L-alanyl-gamma-D-glutamyl-meso-diaminopimelate ligase | L-alanine-D-glutamate-meso-2,6-diaminoheptanedioate + ATP + UDP-N-acetylmuramate -> ADP + H+ + Phosphate + UDP-N-acetylmuramoyl-L-alanyl-D-gamma-glutamyl-meso-2,6-diaminopimelate | cytosol | - | - | -
Murein D,D-endopeptidase (murein4px4p) (periplasm) | H2O + Two disacharide linked murein units, tetrapeptide corsslinked tetrapeptide (A2pm->D-ala) (middle of chain) -> Two linked disacharide tetrapeptide murein units (uncrosslinked, middle of chain) | periplasm | - | WP_093462243.1 or WP_093462849.1 or WP_093464008.1 | -
Murein lytic transglycosylase (murein4p4p) (periplasm) | Two linked disacharide tetrapeptide murein units (uncrosslinked, middle of chain) -> 2 N-Acetyl-D-glucosamine(anhydrous)N-Acetylmuramyl-tetrapeptide | periplasm | - | WP_093463578.1 | -
Murein L,D-endopeptidase (murein3px3p) (periplasm) | H2O + Two disacharide linked murein units, tripeptide crosslinked tripeptide (A2pm->A2pm) (middle of chain) -> Two linked disacharide tripeptide murein units (uncrosslinked, middle of chain) | periplasm | - | WP_093463650.1 or WP_093465092.1 or WP_093465195.1 or WP_093467418.1 or WP_093470541.1 | -
Murein lytic transglycosylase (murein3p3p) (periplasm) | Two linked disacharide tripeptide murein units (uncrosslinked, middle of chain) -> 2 N-Acetyl-D-glucosamine(anhydrous)N-Acetylmuramyl-tripeptide | periplasm | - | WP_093463578.1 | -
N-Acetyl-D-glucosamine(anhydrous)N-Acetylmuramyl-tripeptide amidase (periplasm) | N-Acetyl-D-glucosamine(anhydrous)N-Acetylmuramyl-tripeptide + H2O -> L-alanine-D-glutamate-meso-2,6-diaminoheptanedioate + N-Acetyl-D-glucosamine(anhydrous)N-Acetylmuramic acid | periplasm | - | WP_093462534.1 | -
Tripeptide (LalaDgluMdap) transport via ABC system (periplasm) | ATP [cytosol] + H2O [cytosol] + L-alanine-D-glutamate-meso-2,6-diaminoheptanedioate [periplasm] -> L-alanine-D-glutamate-meso-2,6-diaminoheptanedioate [cytosol] + ADP [cytosol] + H+ [cytosol] + Phosphate [cytosol] | several | - | WP_093464412.1 and WP_093464416.1 and WP_093464418.1 and WP_093464845.1 and WP_093465835.1 | -
GlcNAc-anhMurNAc tripeptide transport in via proton symport (periplasm) | N-Acetyl-D-glucosamine(anhydrous)N-Acetylmuramyl-tripeptide [periplasm] + H+ [periplasm] -> N-Acetyl-D-glucosamine(anhydrous)N-Acetylmuramyl-tripeptide [cytosol] + H+ [cytosol] | several | - | - | -
N-Acetyl-D-glucosamine(anhydrous)N-Acetylmuramyl-tripeptide beta -1,4-N-acetylglucosaminidase | N-Acetyl-D-glucosamine(anhydrous)N-Acetylmuramyl-tripeptide + H2O -> N-Acetyl-D-glucosamine + 1,6-anhydrous-N-Acetylmuramyl-tripeptide | cytosol | - | - | -
N-acetylglucosamine kinase | N-Acetyl-D-glucosamine + ATP -> N-Acetyl-D-glucosamine 6-phosphate + ADP + H+ | cytosol | 2.7.1.59 | - | -
Anhydrous-N-Acetylmuramyl-tripeptide amidase | 1,6-anhydrous-N-Acetylmuramyl-tripeptide + H2O -> L-alanine-D-glutamate-meso-2,6-diaminoheptanedioate + 1,6-anhydrous-N-Acetylmuramate | cytosol | - | WP_093462534.1 | -
1,6-anhydrous-N-Acetylmuramate kinase | 1,6-anhydrous-N-Acetylmuramate + ATP + H2O -> N-acetylmuramate 6-phosphate + ADP + H+ | cytosol | - | WP_093467249.1 | -
Murein L,D-endopeptidase (murein5px3p) (periplasm) | H2O + Two disacharide linked murein units, pentapeptide corsslinked tripeptide (A2pm->A2pm) (middle of chain) -> Two linked disacharide pentapeptide and tripeptide murein units (uncrosslinked, middle of chain) | periplasm | - | WP_093463650.1 or WP_093465092.1 or WP_093465195.1 or WP_093467418.1 or WP_093470541.1 | -
Murein lytic transglycosylase (murein4p3p) (periplasm) | Two linked disacharide tetrapeptide and tripeptide murein units (uncrosslinked, middle of chain) -> N-Acetyl-D-glucosamine(anhydrous)N-Acetylmuramyl-tripeptide + N-Acetyl-D-glucosamine(anhydrous)N-Acetylmuramyl-tetrapeptide | periplasm | - | WP_093463578.1 | -

Genes: WP_093464412.1, WP_093464416.1, WP_093464418.1, WP_093464845.1, WP_093465835.1, WP_093464413.1, WP_093462534.1, WP_093462546.1, WP_093467249.1, WP_093462243.1, WP_093462849.1, WP_093464008.1, WP_093463650.1, WP_093465092.1, WP_093465195.1, WP_093467418.1, WP_093470541.1, WP_093463578.1